# Coenzyme metabolism > FMN/FAD biosynthesis > pyrimidine reductase (PyrR)

Organism: Oryza sativa ssp. indica
Source: MapMan bin assignment (PLAZA 5.0)

Genes assigned to this bin (1):
- OsR498G0203786400.01

Identifier: 7.10.5
Parent bin: Coenzyme metabolism > FMN/FAD biosynthesis
